N-Glycan biosynthesis - Pyrenophora tritici-repentis
KEGG pathway ptrr00510
Organism: Pyrenophora tritici-repentis (Eukaryotes > Fungi > Ascomycetes > Dothideomycetes)
The steps and any description are KEGG's general ones. This genome's genes are matched to them by orthology.
Class: Metabolism > Glycan biosynthesis and metabolism

N-glycans or asparagine-linked glycans are major constituents of glycoproteins in eukaryotes. N-glycans are covalently attached to asparagine with the consensus sequence of Asn-X-Ser/Thr by an N-glycosidic bond, GlcNAc b1- Asn. Biosynthesis of N-glycans begins on the cytoplasmic face of the ER membrane with the transferase reaction of UDP-GlcNAc and the lipid-like precursor P-Dol (dolichol phosphate) to generate GlcNAc a1- PP-Dol. After sequential addition of monosaccharides by ALG glycosyltransferases, the N-glycan precursor is attached by the OST (oligosaccharyltransferase) complex to the polypeptide chain that is being synthesized and translocated through the ER membrane. The protein-bound N-glycan precursor is subsequently trimmed, extended, and modified in the ER and Golgi by a complex series of reactions catalyzed by membrane-bound glycosidases and glycosyltransferases. N-glycans thus synthesized are classified into three types: high-mannose type, complex type, and hybrid type. Defects in N-glycan biosynthesis lead to a variety of human diseases known as congenital disorders of glycosylation.

[N-glycan precursor biosynthesis (module M00055, complete in this genome)]
Step 1: Dolichyl phosphate => N-Acetyl-D-glucosaminyldiphosphodolichol. UDP-N-acetyl-alpha-D-glucosamine + Dolichyl phosphate <=> UMP + N-Acetyl-D-glucosaminyldiphosphodolichol (R05969, EC 2.7.8.15). Catalysed by UDP-N-acetylglucosamine--dolichyl-phosphate N-acetylglucosaminephosphotransferase: PtrM4_072460 (6349475).
Step 2: N-Acetyl-D-glucosaminyldiphosphodolichol => N,N'-Chitobiosyldiphosphodolichol. UDP-N-acetyl-D-glucosamine + N-Acetyl-D-glucosaminyldiphosphodolichol <=> UDP + N,N'-Chitobiosyldiphosphodolichol (R05970, EC 2.4.1.141). Catalysed by beta-1,4-N-acetylglucosaminyltransferase: PtrM4_058920 (6340577); beta-1,4-N-acetylglucosaminyltransferase: PtrM4_090970 (6342393).
Step 3: N,N'-Chitobiosyldiphosphodolichol => (GlcNAc)2 (Man)1 (PP-Dol)1. GDP-D-mannose + N,N'-Chitobiosyldiphosphodolichol <=> GDP + G00003 (R05972, EC 2.4.1.142). Catalysed by beta-1,4-mannosyltransferase: PtrM4_001270 (6349748).
Step 4: (GlcNAc)2 (Man)1 (PP-Dol)1 => (GlcNAc)2 (Man)2 (PP-Dol)1. GDP-D-mannose + G00003 <=> GDP + G00004 (R05973, EC 2.4.1.132). Catalysed by alpha-1,3/alpha-1,6-mannosyltransferase: PtrM4_035490 (6347354).
Step 5: (GlcNAc)2 (Man)2 (PP-Dol)1 => (GlcNAc)2 (Man)3 (PP-Dol)1. GDP-D-mannose + G00004 <=> GDP + G00005 (R06238, EC 2.4.1.257). Catalysed by alpha-1,3/alpha-1,6-mannosyltransferase: PtrM4_035490.
Step 6: (GlcNAc)2 (Man)3 (PP-Dol)1 => (GlcNAc)2 (Man)4 (PP-Dol)1. G00005 + GDP-D-mannose <=> G10526 + GDP (R06127, EC 2.4.1.131). Catalysed by alpha-1,2-mannosyltransferase: PtrM4_089430 (6342539).
Step 7: (GlcNAc)2 (Man)4 (PP-Dol)1 => (GlcNAc)2 (Man)5 (PP-Dol)1. G10526 + GDP-D-mannose <=> G00006 + GDP (R06128, EC 2.4.1.131). Catalysed by alpha-1,2-mannosyltransferase: PtrM4_089430.
Step 8: (GlcNAc)2 (Man)5 (PP-Dol)1 => (GlcNAc)2 (Man)6 (PP-Dol)1. Dolichyl phosphate D-mannose + G00006 <=> Dolichyl phosphate + G10595 (R06258, EC 2.4.1.258). Catalysed by alpha-1,3-mannosyltransferase: PtrM4_036600 (90954575).
Step 9: (GlcNAc)2 (Man)6 (PP-Dol)1 => (GlcNAc)2 (Man)7 (PP-Dol)1. Dolichyl phosphate D-mannose + G10595 <=> Dolichyl phosphate + G10596 (R06259, EC 2.4.1.259). Catalysed by alpha-1,2-mannosyltransferase: PtrM4_030430 (6349976).
Step 10: (GlcNAc)2 (Man)7 (PP-Dol)1 => (GlcNAc)2 (Man)8 (PP-Dol)1. Dolichyl phosphate D-mannose + G10596 <=> Dolichyl phosphate + G10597 (R06260, EC 2.4.1.260). Catalysed by alpha-1,6-mannosyltransferase: PtrM4_136970 (6346218).
Step 11: (GlcNAc)2 (Man)8 (PP-Dol)1 => (GlcNAc)2 (Man)9 (PP-Dol)1. Dolichyl phosphate D-mannose + G10597 <=> Dolichyl phosphate + G00007 (R06261, EC 2.4.1.261). Catalysed by alpha-1,2-mannosyltransferase: PtrM4_030430.
Step 12: From the substrate of step 1: Dolichyl phosphate => Dolichyl beta-D-glucosyl phosphate. UDP-glucose + Dolichyl phosphate <=> UDP + Dolichyl beta-D-glucosyl phosphate (R01005, EC 2.4.1.117). Catalysed by dolichyl-phosphate beta-glucosyltransferase: PtrM4_130310 (6349399).
Step 13: Dolichyl beta-D-glucosyl phosphate + (GlcNAc)2 (Man)9 (PP-Dol)1 => (Glc)1 (GlcNAc)2 (Man)9 (PP-Dol)1. Dolichyl D-glucosyl phosphate + G00007 <=> Dolichyl phosphate + G10598 (R06262, EC 2.4.1.267). Catalysed by alpha-1,3-glucosyltransferase: PtrM4_137090 (6346207).
Step 14: (Glc)1 (GlcNAc)2 (Man)9 (PP-Dol)1 => (Glc)2 (GlcNAc)2 (Man)9 (PP-Dol)1. Dolichyl D-glucosyl phosphate + G10598 <=> Dolichyl phosphate + G10599 (R06263, EC 2.4.1.265). Catalysed by alpha-1,3-glucosyltransferase: PtrM4_126070 (6347681).
Step 15: (Glc)2 (GlcNAc)2 (Man)9 (PP-Dol)1 => (Glc)3 (GlcNAc)2 (Man)9 (PP-Dol)1. Dolichyl D-glucosyl phosphate + G10599 <=> Dolichyl phosphate + G00008 (R06264, EC 2.4.1.256). Catalysed by alpha-1,2-glucosyltransferase: PtrM4_088790 (6342600).

[N-glycan precursor trimming (module M00073, complete in this genome)]
Step 1: (Glc)3 (GlcNAc)2 (Man)9 (Asn)1 => (Glc)2 (GlcNAc)2 (Man)9 (Asn)1. H2O + G00009 <=> beta-D-Glucose + G00171 (R05979, EC 3.2.1.106). Catalysed by mannosyl-oligosaccharide glucosidase: PtrM4_094710 (6342078), PtrM4_092690 (6342244).
Step 2: (Glc)2 (GlcNAc)2 (Man)9 (Asn)1 => (Glc)1 (GlcNAc)2 (Man)9 (Asn)1. H2O + G00171 <=> D-Glucose + G00010 (R05980, EC 3.2.1.207). Catalysed by mannosyl-oligosaccharide alpha-1,3-glucosidase: PtrM4_131080 (6349150).
Step 3: (Glc)1 (GlcNAc)2 (Man)9 (Asn)1 => (GlcNAc)2 (Man)9 (Asn)1. H2O + G00010 <=> D-Glucose + G00011 (R05981, EC 3.2.1.207). Catalysed by mannosyl-oligosaccharide alpha-1,3-glucosidase: PtrM4_131080.
Step 4: (GlcNAc)2 (Man)9 (Asn)1 => (GlcNAc)2 (Man)8 (Asn)1. H2O + G00011 <=> D-Mannose + G10694 (R06722, EC 3.2.1.209). Catalysed by endoplasmic reticulum Man9GlcNAc2 1,2-alpha-mannosidase: PtrM4_064330 (6341067).
Step 5: (GlcNAc)2 (Man)8 (Asn)1 => (GlcNAc)2 (Man)5 (Asn)1. G10694 + 3 H2O <=> G00012 + 3 D-Mannose (R12479, EC 3.2.1.113). Catalysed by mannosyl-oligosaccharide alpha-1,2-mannosidase: PtrM4_012610 (6338728), PtrM4_003350 (6340438), PtrM4_059380 (6340640), PtrM4_089530 (6342531), PtrM4_046970 (6344496), PtrM4_048000 (6344584), PtrM4_126110 (6347684), PtrM4_071070 (6349604), PtrM4_070770 (6349634).

[Further reactions]
* (Glc)3 (GlcNAc)2 (Man)9 (PP-Dol)1 + Protein asparagine => Dolichyl diphosphate + (Glc)3 (GlcNAc)2 (Man)9 (Asn)1. Protein asparagine + G00008 <=> Dolichyl diphosphate + G00009 (R05976, EC 2.4.99.18). Catalysed by dolichyl-diphosphooligosaccharide---protein glycosyltransferase subunit 4: PtrM4_008500 (90953948); dolichyl-diphosphooligosaccharide---protein glycosyltransferase: PtrM4_139350 (6346007); dolichyl-diphosphooligosaccharide---protein glycosyltransferase subunit 1 (ribophorin I): PtrM4_030510 (6349984); dolichyl-diphosphooligosaccharide---protein glycosyltransferase subunit 2 (ribophorin II): PtrM4_043430 (6345320); dolichyl-diphosphooligosaccharide---protein glycosyltransferase subunit DAD1/OST2: PtrM4_138790 (6346055); dolichyl-diphosphooligosaccharide---protein glycosyltransferase subunit 3/6: PtrM4_023730 (6339831); dolichyl-diphosphooligosaccharide---protein glycosyltransferase subunit DDOST/WBP1: PtrM4_024830 (6338835).
* GDP-mannose + Dolichyl phosphate => Dolichyl phosphate D-mannose. GDP-mannose + Dolichyl phosphate <=> GDP + Dolichyl phosphate D-mannose (R01009, EC 2.4.1.83). Catalysed by dolichol-phosphate mannosyltransferase: PtrM4_145710 (6346924); dolichol phosphate-mannose biosynthesis regulatory protein: PtrM4_041280 (6345524); dolichol-phosphate mannosyltransferase subunit 3: PtrM4_148470 (6346671).
* Dolichyl diphosphate => Dolichyl phosphate. Dolichyl diphosphate + H2O <=> Dolichyl phosphate + Orthophosphate (R01004, EC 3.6.1.43). Catalysed by dolichyldiphosphatase: PtrM4_092830 (6342231).
* Polyprenol => Dolichol. Dolichol + NADP+ <=> Polyprenol + NADPH + H+ (R12299, EC 1.3.1.94). Catalysed by 3-oxo-5-alpha-steroid 4-dehydrogenase 3 / polyprenol reductase: PtrM4_005980 (6344471).
* ditrans,polycis-Polyprenal => Dolichal. Dolichal + NADP+ <=> ditrans,polycis-Polyprenal + NADPH + H+ (R13444, EC 1.3.1.94). Catalysed by 3-oxo-5-alpha-steroid 4-dehydrogenase 3 / polyprenol reductase: PtrM4_005980.

[Interactions and regulation (reference wiring, genes placed by orthology)]
* PtrM4_064330 is linked to PtrM4_012610 group (PtrM4_012610, PtrM4_003350, PtrM4_059380, PtrM4_089530, PtrM4_046970, PtrM4_048000, PtrM4_126110, PtrM4_071070, PtrM4_070770) (relation type not given).

[Modules complete in this genome]
* N-glycan precursor biosynthesis (M00055)
* N-glycosylation by oligosaccharyltransferase (M00072)
* N-glycan precursor trimming (M00073)
